EMBL GEMs Bacillus acidiproducens DSM 23148: Pyruvate metabolism
Organism: Bacillus acidiproducens DSM 23148
10 reactions and 12 genes.
The model file names no subsystems; reactions are grouped by the subsystem or pathway that their identifiers have in BiGG, VMH, KEGG or MetaCyc, so a group may be only a fragment of its pathway.

1. Acetate kinase (ACKr), EC 2.7.2.15
   Acetate + ATP <-> Acetyl phosphate + ADP  (cytosol)
   Genes: WP_018662490.1

2. Phosphotransacetylase (PTAr), EC 2.3.1.8
   Acetyl-CoA + Phosphate <-> Acetyl phosphate + CoA  (cytosol)
   Genes: WP_018661284.1

3. Acetyl-CoA synthetase (ACS), EC 6.2.1.1
   Acetate + ATP + CoA -> Acetyl-CoA + AMP + Diphosphate  (cytosol)
   Genes: WP_018665020.1 or WP_018665126.1

4. Acetaldehyde dehydrogenase (acetylating) (ACALD), EC 1.2.1.10
   Acetaldehyde + CoA + NAD+ <-> Acetyl-CoA + H+ + NADH  (cytosol)
   Genes: WP_018663747.1 or (WP_018662766.1 and WP_018662788.1)

5. D-Lactaldehyde NAD+ oxidoreductase (glutathione-formylating) (LALDO)
   Reduced glutathione + D-Lactaldehyde + NAD+ <-> H+ + (R)-S-Lactoylglutathione + NADH  (cytosol)

6. D-lactate dehydrogenase (LDH_D), EC 1.1.1.28
   D-Lactate + NAD+ <-> H+ + NADH + Pyruvate  (cytosol)
   Genes: WP_018664826.1

7. Pyruvate formate lyase (PFL), EC 2.3.1.54
   CoA + Pyruvate -> Acetyl-CoA + Formate  (cytosol)
   Genes: WP_018664143.1 or (WP_018664143.1 and WP_018664145.1)

8. Oxaloacetate decarboxylase (OAADC), EC 4.1.1.3
   H+ + Oxaloacetate -> CO2 + Pyruvate  (cytosol)
   Genes: WP_018665129.1

9. Alcohol dehydrogenase  reverse rxn  acetaldehyde   ethanol (ALCD2ir), EC 1.1.1.71
   Acetaldehyde + H+ + NADH -> Ethanol + NAD+  (cytosol)
   Genes: WP_018662766.1 or WP_018665363.1

10. Alcohol dehydrogenase (ethanol) (ALCD2x), EC 1.1.1.71
   Ethanol + NAD+ <-> Acetaldehyde + H+ + NADH  (cytosol)
   Genes: WP_018662766.1 or WP_018665363.1

Genes: WP_018663747.1, WP_018662766.1, WP_018662788.1, WP_018662490.1, WP_018665020.1, WP_018665126.1, WP_018665363.1, WP_018664826.1, WP_018665129.1, WP_018664143.1, WP_018664145.1, WP_018661284.1